Regulon: LOC105045243 targets (part 1 of 2)
Species: Elaeis guineensis
Database: PlantRegMap
Product: uncharacterized LOC105045243
Method: promoter scan with the factor's binding motif, no further support

Genes with the motif in their promoter (2325):
LOC105060155, LOC105042514, LOC105060426, LOC105040919, LOC105057038, LOC105046726, LOC105036160, LOC105058532, LOC105043073, LOC105032233, LOC105041539, LOC105051947, LOC105046363, LOC105057426, LOC105044646, LOC105045829, LOC105053335, LOC105035573, LOC105041993, LOC105051773, LOC105046177, LOC105052257, LOC105048980, LOC105058447, LOC105052981,
LOC105045756, LOC105057339, LOC105052776, LOC105037499, LOC105058442, LOC105058630, LOC105044328, LOC105041457, LOC105053732, LOC105049027, LOC105044411, LOC105054525, LOC105047681, LOC105035700, LOC105060521, LOC105033615, LOC105055453, LOC105033140, LOC105033680, LOC105034336, LOC105055749, LOC105039368, LOC105041088, LOC105051874, LOC105054831,
LOC105059732, LOC105058806, LOC105039866, LOC105032687, LOC105032804, LOC105035565, LOC105048318, LOC105051017, LOC105037107, LOC105040000, LOC105038837, LOC105032413, LOC105050647, LOC105053167, LOC105049587, LOC105044575, LOC105036095, LOC105054675, LOC105056490, LOC105042447, LOC105035596, LOC105038519, LOC105033543, LOC105040392, LOC105035222,
LOC105059865, LOC105057033, LOC105047424, LOC105053609, LOC105059928, LOC105032613, LOC105058507, LOC105058802, LOC105037743, LOC105061577, LOC105059425, LOC105048441, LOC105060418, LOC105034949, LOC105036111, LOC105047569, LOC105060579, LOC105033176, LOC105061318, LOC105041611, LOC105049485, LOC105049500, LOC105054915, LOC105037380, LOC105041269,
LOC105056638, LOC105053610, LOC105049848, LOC105058057, LOC105036341, LOC105057779, LOC105034399, LOC105034994, LOC105056212, LOC105044695, LOC105057102, LOC105039100, LOC105044395, LOC105056461, LOC105045358, LOC105061325, LOC105053785, LOC105050964, LOC105035558, LOC105040848, LOC105053615, LOC105048302, LOC105055095, LOC105049261, LOC105059274,
LOC105045513, LOC105035854, LOC105039324, LOC105047988, LOC105038252, LOC105038123, LOC105035488, LOC105049411, LOC105049272, LOC105060457, LOC105046424, LOC105043650, LOC105054975, LOC105046585, LOC105061082, LOC105056997, LOC105041756, LOC105044342, LOC105043417, LOC105034914, LOC105042592, LOC105050614, LOC105038438, LOC105053548, LOC105054215,
LOC105039471, LOC105045886, LOC105046301, LOC105052232, LOC105058169, LOC105034309, LOC105050229, LOC105038313, LOC105044455, LOC105037245, LOC105049365, LOC105036073, LOC105040729, LOC105060055, LOC105058182, LOC105056868, LOC105032815, LOC105060988, LOC105045423, LOC105034547, LOC105054514, LOC105043541, LOC105055903, LOC105035448, LOC105048859,
LOC105057039, LOC105034554, LOC105037227, LOC105051851, LOC105060079, LOC105052566, LOC105034001, LOC105038825, LOC105054614, LOC105053777, LOC105042154, LOC105038942, LOC105044900, LOC105058764, LOC105043788, LOC105054162, LOC105051640, LOC105051570, LOC105053096, LOC105052991, LOC105032230, LOC105046160, LOC105049470, LOC105056155, LOC105034071,
LOC105039940, LOC105050832, LOC105037732, LOC105061522, LOC105059270, LOC105059039, LOC105045205, LOC105042915, LOC105039772, LOC105055338, LOC105042406, LOC105034004, LOC105038350, LOC105034027, LOC105040197, LOC105057811, LOC105034712, LOC105041994, LOC105039432, LOC105042448, LOC105038188, LOC105042395, LOC105056471, LOC105049759, LOC105053303,
LOC105043059, LOC105046452, LOC105047739, LOC105049629, LOC105033400, LOC105034512, LOC105043908, LOC105051583, LOC105045697, LOC105046138, LOC105055806, LOC105050079, LOC105043350, LOC105033757, LOC105032027, LOC105053377, LOC105054533, LOC105049553, LOC105045330, LOC105033035, LOC105035950, LOC105032559, LOC105033546, LOC105059603, LOC105039021,
LOC105058299, LOC105043399, LOC105033187, LOC105052302, LOC105042904, LOC105060302, LOC105047898, LOC105048733, LOC105057458, LOC105043973, LOC105037012, LOC105052898, LOC105035310, LOC105057891, LOC105042297, LOC105050138, LOC105052908, LOC105048570, LOC105036431, LOC105058958, LOC105037903, LOC105045294, LOC105038423, LOC105061469, LOC105060002,
LOC105052313, LOC105044642, LOC105046011, LOC105047256, LOC105045719, LOC105051980, LOC105038886, LOC105053318, LOC105058131, LOC105036483, LOC105039896, LOC105047949, LOC105055348, LOC105060792, LOC105044903, LOC105059227, LOC105051031, LOC105053259, LOC105043704, LOC105038731, LOC105042938, LOC105046976, LOC105040792, LOC105053660, LOC105041707,
LOC105051349, LOC105043728, LOC105035924, LOC105032581, LOC105039370, LOC105055368, LOC105057058, LOC105050142, LOC105058931, LOC105059385, LOC105045264, LOC105036566, LOC105045912, LOC105047254, TRNAP-CGG, LOC105037064, LOC105032333, LOC105048699, LOC105046681, LOC105056074, LOC105037017, LOC105044114, LOC105040155, LOC105039701, LOC105051332,
LOC105040803, LOC105056126, LOC105038815, LOC105045355, LOC105033502, LOC105055234, LOC105053204, LOC105040168, LOC105059005, TRNAQ-CUG, LOC105037641, LOC105052664, LOC105055353, LOC105048029, LOC105035983, LOC105054797, LOC105032745, LOC105048086, LOC105051786, LOC105034184, LOC105046895, LOC105040334, LOC105053499, LOC105044701, LOC105059545,
LOC105059353, LOC105032825, LOC105045383, LOC105051964, LOC105048893, LOC105037181, LOC105044866, LOC105052351, LOC105055967, LOC105059450, LOC105055950, LOC105050879, LOC105060682, LOC105039271, LOC105052961, LOC105052526, LOC105061229, LOC105033505, LOC105046778, LOC105060638, LOC105056404, LOC105040026, LOC105048130, LOC105056021, LOC105044585,
LOC105058352, LOC105044001, LOC105032248, LOC105040136, LOC105061422, LOC105039254, LOC105033656, LOC105052468, LOC105059268, LOC105056932, LOC105058531, LOC105054106, LOC105050545, LOC105050308, LOC105053337, LOC105038201, LOC105060782, LOC105046444, LOC105057887, LOC105060592, LOC105034668, LOC105044088, LOC105036886, LOC105032632, LOC105035169,
LOC105053519, LOC105053720, LOC105059113, LOC105043055, LOC105036913, LOC105047963, LOC105044861, LOC105040840, LOC105036905, LOC105059206, LOC105038093, LOC105045749, LOC105045169, LOC105049119, LOC105033225, LOC105058208, LOC105059224, LOC105040376, LOC105061169, LOC105060921, LOC105037385, LOC105055548, LOC105051682, LOC105044634, LOC105049563,
LOC105037532, LOC105046973, LOC105037784, LOC105058358, LOC105057243, LOC105035394, LOC105057450, LOC105058220, LOC105048544, LOC105053468, LOC105041708, LOC105047050, LOC105059213, LOC105041464, LOC105044460, LOC105041359, LOC105037209, LOC105048459, LOC105057091, LOC105040522, LOC105035491, LOC105040877, LOC105045990, LOC105032334, LOC105061511,
LOC105039968, LOC105051837, LOC105056327, LOC105043415, LOC105032156, LOC105052062, LOC105060775, LOC105048995, LOC105032124, LOC105053803, LOC105053904, LOC105055469, LOC105058166, LOC105051145, LOC105053875, LOC105048195, LOC105059623, LOC105035943, LOC105052659, LOC105050171, LOC105051525, LOC105044170, LOC105052365, LOC105043968, LOC105037672,
LOC105038529, LOC105048693, LOC105034539, LOC105057036, LOC105044565, LOC105059011, LOC105040778, LOC105042641, LOC105037059, LOC105048150, LOC105041617, LOC105032055, LOC105053280, LOC105051943, LOC105037628, LOC105043866, LOC105059246, LOC105044757, LOC105043782, LOC105044184, LOC105059442, LOC105054135, LOC105059654, LOC105040209, LOC105036371,
LOC105041476, LOC105045752, LOC105056351, LOC105039831, LOC105041596, LOC105054696, LOC105053671, LOC105034212, LOC105049519, LOC105035398, LOC105043804, LOC105035492, LOC105050115, LOC105042022, LOC105050436, LOC105055073, LOC105045996, LOC105041438, LOC105051605, LOC105046197, LOC105045464, LOC105055768, LOC105043334, LOC105055521, LOC105036416,
LOC105041378, LOC105056190, LOC105039885, LOC105052540, LOC105042274, LOC105059349, LOC105033242, LOC105049063, LOC105051188, LOC105042542, LOC105057725, LOC105053980, LOC105043279, LOC105061563, LOC105056505, LOC105049576, LOC105036862, LOC105048279, LOC105059150, LOC105060128, LOC105050201, LOC105046568, LOC105038271, LOC105035485, LOC105052793,
LOC105033076, LOC105051620, LOC105043811, LOC105060563, LOC105050365, LOC105059787, LOC105056204, LOC105049197, LOC105061537, LOC105052884, LOC105057082, LOC105047368, LOC105046969, LOC105036248, LOC105039357, LOC105051506, LOC105049454, LOC105058191, LOC105048486, LOC105036826, LOC105056966, LOC105037821, LOC105054463, LOC105052936, LOC105034449,
LOC105057221, LOC105055943, LOC105036348, LOC105038709, LOC105036093, LOC105060679, LOC105060621, LOC105060415, LOC105042468, LOC105045491, LOC105054548, LOC105054824, LOC105056419, LOC105033786, LOC105040164, LOC105054723, LOC105054181, LOC105058906, LOC105050081, LOC105059355, LOC105058659, LOC105052611, LOC105049664, LOC105053854, LOC105043624,
LOC105059198, LOC105053496, LOC105037120, LOC105061252, LOC105038968, LOC105042231, LOC105040571, LOC105060818, LOC105046206, LOC105050841, LOC105041298, LOC105046531, LOC105035140, LOC105053963, LOC105040868, LOC105039853, LOC105046418, LOC105054858, LOC105050157, LOC105043205, LOC105058156, LOC105052904, LOC105046433, LOC105054124, LOC105058478,
LOC105050006, LOC105060234, LOC105053327, LOC105035354, LOC105034418, LOC105053116, LOC105053556, LOC105056520, LOC105040031, LOC105056703, LOC105055329, LOC105039711, LOC105057186, LOC105039001, LOC105039296, LOC105045663, LOC105046830, LOC105041704, LOC105047843, LOC105033031, LOC105046577, LOC105049779, LOC105040206, LOC105039384, LOC105035066,
LOC105038970, LOC105044042, LOC105056484, LOC105044619, LOC105038753, LOC105042532, LOC105035008, LOC105038293, TRNAM-CAU, LOC105054286, LOC105058541, LOC105059535, LOC105047435, LOC105041806, LOC105036914, LOC105056274, LOC105045089, LOC105053520, LOC105046614, LOC105043358, LOC105036989, LOC105051131, LOC105060012, LOC105039440, LOC105038230,
LOC105058519, LOC105060972, LOC105056183, LOC105054365, LOC105038338, LOC105032532, LOC105056957, LOC105059923, LOC105033100, LOC105036303, LOC105061069, LOC105040441, LOC105042808, LOC105038413, LOC105052990, LOC105061210, LOC105051225, LOC105047222, LOC105032244, LOC105054132, LOC105043489, LOC105034527, LOC105042987, LOC105050969, LOC105060756,
LOC105056293, LOC105032954, LOC105045130, LOC105038292, LOC105058769, LOC105032310, LOC105033561, LOC105056986, LOC105037710, LOC105054563, LOC105039496, LOC105043574, LOC105058991, LOC105038483, LOC105051718, LOC105055400, LOC105036999, LOC105061182, LOC105050013, LOC105032383, LOC105036850, LOC105047175, LOC105043940, LOC105033438, LOC105038084,
LOC105046930, LOC105059168, LOC105045869, LOC105038670, LOC105040991, LOC105058568, LOC105033029, LOC105057578, LOC105049504, LOC105046819, LOC105056203, LOC105040781, LOC105050839, LOC105046194, LOC105054102, LOC105057448, LOC105034940, LOC105044202, LOC105057912, LOC105035198, LOC105054227, LOC105051817, LOC105035583, LOC105045076, LOC105041271,
LOC105061546, LOC105043114, LOC105054543, LOC105044591, LOC105055719, LOC105042704, LOC105042696, LOC105056603, LOC105037923, LOC105052755, LOC105059372, LOC105055208, LOC105057607, LOC105054474, LOC105057351, LOC105052221, LOC105038311, LOC105051496, LOC105061409, LOC105044408, LOC105042968, LOC105049723, LOC105040770, LOC105038688, LOC105042174,
LOC105059691, LOC105038488, LOC105048250, LOC105054335, LOC105056657, LOC105047312, LOC105037223, LOC105048895, LOC105049905, LOC105042497, LOC105052218, LOC105056514, LOC105060175, LOC105057245, LOC105037757, LOC105055276, LOC105053079, LOC105051603, LOC105058530, LOC105050071, LOC105039546, LOC105060207, LOC105037390, LOC105058527, LOC105044029,
LOC105033524, LOC105039659, LOC105056287, LOC105055894, LOC105038328, LOC105055688, LOC105053994, LOC105052767, LOC105057161, LOC105046417, LOC105041555, LOC105050381, LOC105056641, LOC105058911, LOC105050744, LOC105061090, LOC105042774, LOC105061567, LOC105058007, LOC105060124, TRNAG-UCC, LOC105057414, LOC105033764, LOC105043926, LOC105055233,
LOC105047142, LOC105044917, LOC105032870, LOC105057701, LOC105044779, LOC105035167, LOC105034873, LOC105053153, LOC105056828, LOC105058836, LOC105032703, LOC105053995, LOC105058266, LOC105032574, LOC105047790, LOC105059733, LOC105054950, LOC105059070, LOC105052516, LOC105056587, LOC105040365, LOC105043918, LOC105039090, LOC105033116, LOC105047995,
LOC105042418, LOC105055492, LOC105061460, LOC105049494, LOC105039733, LOC105058919, LOC105045272, LOC105051569, LOC105060308, LOC105032254, LOC105058026, LOC105036705, LOC105051953, LOC105048841, LOC105060358, LOC105033407, LOC105047478, LOC105056837, LOC105056870, LOC105055660, LOC105060015, LOC105050588, LOC105047353, LOC105054589, TRNAA-AGC,
LOC105040363, LOC105050885, LOC105052882, LOC105034342, LOC105040923, LOC105050905, LOC105051362, LOC105046784, LOC105035906, LOC105054492, LOC105032242, LOC105033325, LOC105061557, LOC105042080, LOC105049686, LOC105037051, LOC105049407, LOC105041838, LOC105049496, LOC105057035, LOC105035581, LOC105058791, LOC105057116, LOC105032503, LOC105037449,
LOC105056239, LOC105038861, LOC105059273, LOC105058987, LOC105039813, LOC105050938, LOC105042160, LOC105045800, LOC105041276, LOC105054920, LOC105045045, LOC105052514, LOC105034680, LOC105058832, LOC105037564, LOC105051710, LOC105054634, LOC105057944, LOC105047210, LOC105057200, LOC105038396, LOC105036975, LOC105034546, LOC105043244, TRNAR-UCG,
LOC105038149, LOC105055874, LOC105054722, LOC105061227, LOC105048958, LOC105049661, LOC105054437, LOC105032313, LOC105049375, LOC105033392, LOC105059178, LOC105052564, LOC105044086, LOC105032047, LOC105044929, LOC105046117, LOC105058665, LOC105039372, LOC105033091, LOC105032656, LOC105061155, LOC105045457, LOC105055955, LOC105039521, LOC105044658,
LOC105040971, LOC105058834, LOC105039753, LOC105057589, LOC105039999, LOC105060536, LOC105048361, LOC105053099, LOC105058091, LOC105050863, LOC105048750, LOC105059209, LOC105057763, LOC105056359, LOC105033358, LOC105051093, LOC105059505, LOC105061497, LOC105036626, LOC105058034, LOC105034535, LOC105040895, LOC105038763, LOC105036131, LOC105055000,
LOC105043126, LOC105034283, LOC105038626, LOC105034739, LOC105052668, LOC105038157, LOC105059641, LOC105055965, LOC105041284, LOC105050003, LOC105057358, LOC105058985, LOC105044004, LOC105043713, LOC105040808, LOC105058404, LOC105055659, LOC105056273, LOC105059671, LOC105060945, LOC105042908, LOC105039270, LOC105046326, LOC105058723, LOC105050959,
LOC105032004, LOC105060518, LOC105055035, LOC105036658, LOC105046804, LOC105049916, LOC105056138, LOC105044914, LOC105052144, LOC105037573, LOC105039787, LOC105045910, LOC105037263, LOC105060429, LOC105033830, LOC105059020, LOC105052571, LOC105049246, LOC105060125, LOC105051719, LOC105042050, LOC105050893, LOC105036514, LOC105045078, LOC105032902,
LOC105044274, LOC105032879, LOC105034570, LOC105054262, LOC105049233, LOC105043423, LOC105035951, LOC105051092, LOC105035440, LOC105034433, LOC105051754, LOC105037023, LOC105049052, LOC105047206, LOC105040740, LOC105048499, LOC105035815, LOC105041217, LOC105056712, LOC105052268, LOC105034316, LOC105042403, LOC105049704, LOC105037894, LOC105047816,
LOC105053643, LOC105033424, LOC105033282, LOC105060131, LOC105033181, LOC105054595, LOC105035982, LOC105032658, LOC105037490, LOC105056784, LOC105034360, LOC105046182, LOC105035070, LOC105034026, LOC105034286, LOC105051667, LOC105050686, LOC105042591, LOC105056426, LOC105034488, LOC105055188, LOC105039255, LOC105041943, LOC105034589, LOC105052860,
LOC105046042, LOC105060869, LOC105057258, LOC105049581, LOC105041547, LOC105054191, LOC105058417, LOC105053373, LOC105037982, LOC105042267, LOC105042949, LOC105052517, LOC105055175, LOC105050611, LOC105043596, LOC105046904, LOC105048105, LOC105054118, LOC105057889, LOC105045160, LOC105046615, LOC105047651, LOC105039838, LOC105058882, LOC105036942,
LOC105058712, LOC105044685, LOC105036578, LOC105046344, LOC105050217, LOC105052311, LOC105040302, LOC105057964, LOC105045516, LOC105057472, LOC105036417, LOC105060490, LOC105041623, LOC105039109, LOC105060461, LOC105056504, LOC105041550, LOC105037642, LOC105044687, LOC105057020, LOC105040016, LOC105034735, LOC105038374, LOC105033226, LOC105043239,
LOC105038744, LOC105049372, LOC105038657, LOC105039072, LOC105035917, LOC105054019, LOC105056785, LOC105032220, LOC105051095, LOC105035117, LOC105061517, TRNAF-GAA, LOC105044164, LOC105047617, LOC105056388, LOC105053781, LOC105035717, LOC105043838, LOC105053446, LOC105046406, LOC105059087, LOC105041783, LOC105033446, LOC105053539, LOC105059896,
LOC105059445, LOC105061043, LOC105052407, LOC105051096, LOC105040158, LOC105049154, LOC105060548, LOC105041411, LOC105061496, LOC105044403, LOC105032556, LOC105048390, TRNAS-GCU, LOC105053855, LOC105043014, LOC105056923, LOC105037083, LOC105050091, LOC105034383, LOC105048482, LOC105056808, LOC105045251, LOC105032839, LOC105045254, LOC105047220
